AGORA2 Corynebacterium provencense DSM 101074: Purine synthesis
Organism: Corynebacterium provencense DSM 101074
14 reactions and 14 genes.

- N6-(1,2-Dicarboxyethyl)-AMP <-> AMP + Fumarate in the cytosol. adenylsuccinate lyase (EC 4.3.2.2), encoded by BN3906_RS05705 or BN3906_RS05705. Rhea 16856; KEGG R01083; MetaNetX MNXR95493.
- (S)-2-[5-Amino-1-(5-phospho-D-ribosyl)imidazole-4-carboxamido]succinate <-> 5-Amino-1-(5-Phospho-D-ribosyl)imidazole-4-carboxamide + Fumarate in the cytosol. adenylosuccinate lyase (EC 4.3.2.2), encoded by BN3906_RS05705. MetaNetX MNXR95494.
- 10-Formyltetrahydrofolate + 5-Amino-1-(5-Phospho-D-ribosyl)imidazole-4-carboxamide <-> 5-Formamido-1-(5-phospho-D-ribosyl)imidazole-4-carboxamide + 5,6,7,8-Tetrahydrofolate in the cytosol. Phosphoribosylaminoimidazolecarboxamide Formyltransferase (EC 2.1.2.3), encoded by BN3906_RS02235. Rhea 22195; KEGG R04560; MetaNetX MNXR95639.
- H2O + IMP <-> 5-Formamido-1-(5-phospho-D-ribosyl)imidazole-4-carboxamide in the cytosol. IMP Cyclohydrolase (EC 2.1.2.3, 3.5.4.10), encoded by BN3906_RS02235. Rhea 18448; KEGG R01127; MetaNetX MNXR100783.
- 5-Amino-4-imidazolecarboxyamide + 5-Phospho-alpha-D-ribose 1-diphosphate -> 5-Amino-1-(5-Phospho-D-ribosyl)imidazole-4-carboxamide + H+ + Diphosphate in the cytosol. 1-(5-Phosphoribosyl)-5-amino-4-imidazolecarboxamide:pyrophosphate phosphoribosyltransferase, encoded by BN3906_RS11710.
- 5-amino-1-(5-phospho-D-ribosyl)imidazole-4-carboxylate <-> 5-phosphoribosyl-5-carboxyaminoimidazole in the cytosol. phosphoribosylaminoimidazole carboxylase (mutase rxn) (EC 5.4.99.18), encoded by BN3906_RS02630.
- L-glutamine + H2O + 5-Phospho-alpha-D-ribose 1-diphosphate -> L-glutamate + Diphosphate + 5-Phospho-beta-D-ribosylamine in the cytosol. Glutamine Phosphoribosyldiphosphate Amidotransferase (EC 2.4.2.14), encoded by BN3906_RS03610. Rhea 14908; KEGG R01072; MetaNetX MNXR100287.
- ATP + Glycine + 5-Phospho-beta-D-ribosylamine -> ADP + N1-(5-Phospho-D-ribosyl)glycinamide + H+ + phosphate in the cytosol. phosphoribosylglycinamide synthetase (EC 6.3.4.13), encoded by BN3906_RS05680. MetaNetX MNXR69784.
- 10-Formyltetrahydrofolate + N1-(5-Phospho-D-ribosyl)glycinamide -> N2-Formyl-N1-(5-phospho-D-ribosyl)glycinamide + H+ + 5,6,7,8-Tetrahydrofolate in the cytosol. phosphoribosylglycinamide formyltransferase, irreversible (EC 2.1.2.2), encoded by BN3906_RS02240. MetaNetX MNXR2551.
- ATP + N2-Formyl-N1-(5-phospho-D-ribosyl)glycinamide + L-glutamine + H2O -> ADP + 2-(Formamido)-N1-(5-phospho-D-ribosyl)acetamidine + L-glutamate + H+ + phosphate in the cytosol. Phosphoribosylformylglycinamidine Synthase (EC 6.3.5.3), encoded by BN3906_RS05780 and BN3906_RS05785 and BN3906_RS05775. MetaNetX MNXR103165.
- ATP + 2-(Formamido)-N1-(5-phospho-D-ribosyl)acetamidine -> ADP + 5-amino-1-(5-phospho-D-ribosyl)imidazole + 2 H+ + phosphate in the cytosol. phosphoribosylaminoimidazole synthase (EC 6.3.3.1), encoded by BN3906_RS05810. MetaNetX MNXR103157.
- 5-amino-1-(5-phospho-D-ribosyl)imidazole + ATP + Bicarbonate -> 5-phosphoribosyl-5-carboxyaminoimidazole + ADP + H+ + phosphate in the cytosol. phosphoribosylaminoimidazole carboxylase (EC 6.3.4.18), encoded by BN3906_RS02635.
- ATP + Formate + N1-(5-Phospho-D-ribosyl)glycinamide -> ADP + N2-Formyl-N1-(5-phospho-D-ribosyl)glycinamide + H+ + phosphate in the cytosol. GAR transformylase-T (EC 2.1.2.-), encoded by BN3906_RS07635. MetaNetX MNXR2552.
- 5-amino-1-(5-phospho-D-ribosyl)imidazole-4-carboxylate + L-aspartate + ATP -> (S)-2-[5-Amino-1-(5-phospho-D-ribosyl)imidazole-4-carboxamido]succinate + ADP + H+ + phosphate in the cytosol. phosphoribosylaminoimidazolesuccinocarboxamide synthase (EC 6.3.2.6), encoded by BN3906_RS05760. MetaNetX MNXR103158.